One subsystem of EMBL GEMs Janibacter melonis CD11 4, a genome-scale metabolic model of Janibacter melonis CD11 4: 6 reactions and 7 genes.
The model file names no subsystems; reactions are grouped by the subsystem or pathway that their identifiers have in BiGG, VMH, KEGG or MetaCyc, so a group may be only a fragment of its pathway.

1. L-alanine dehydrogenase, EC 1.4.1.1
   L-Alanine + H2O + Nicotinamide adenine dinucleotide => H+ + Nicotinamide adenine dinucleotide - reduced + Ammonium + Pyruvate  (cytosol)
   Genes: WP_068275634.1

2. Carboxyspermidine dehydrogenase, EC 1.5.1.43
   L-Aspartate 4-semialdehyde + H+ + Nicotinamide adenine dinucleotide phosphate - reduced + Putrescine => H2O + Nicotinamide adenine dinucleotide phosphate + Carboxyspermidine  (cytosol)
   Genes: WP_068274741.1

3. Carboxynorspermidine decarboxylase, EC 4.1.1.96
   H+ + Carboxyspermidine => CO2 + Spermidine  (cytosol)

4. Pyridoxal-5-phosphate synthase
   Glyceraldehyde 3-phosphate + L-Glutamine + Alpha-D-Ribose 5-phosphate => L-Glutamate + H+ + 3 H2O + Phosphate + Pyridoxal 5'-phosphate  (cytosol)
   Genes: WP_068277417.1 and WP_068277420.1

5. Ornithine transacetylase, EC 2.3.1.35
   N2-Acetyl-L-ornithine + L-Glutamate <=> N-Acetyl-L-glutamate + Ornithine  (cytosol)
   Genes: WP_068273376.1 or WP_068274154.1

6. PUTA3, EC 1.2.1.88
   L-Glutamate 5-semialdehyde + H2O + Nicotinamide adenine dinucleotide => L-Glutamate + 2 H+ + Nicotinamide adenine dinucleotide - reduced  (cytosol)
   Genes: WP_083968727.1

Subsystem: Amino Acid Metabolism